Chromatin organisation > post-translational histone modification > histone acetylation > NuA4 histone acetyltransferase complex > Piccolo module
Beta vulgaris, MapMan bin assignment (PLAZA 5.0)

Identifier: 12.3.1.1.1
Parent bin: Chromatin organisation > post-translational histone modification > histone acetylation > NuA4 histone acetyltransferase complex
Child terms with annotated genes: Chromatin organisation > post-translational histone modification > histone acetylation > NuA4 histone acetyltransferase complex > Piccolo module > component EPL1 (1); Chromatin organisation > post-translational histone modification > histone acetylation > NuA4 histone acetyltransferase complex > Piccolo module > component EAF6 (2); Chromatin organisation > post-translational histone modification > histone acetylation > NuA4 histone acetyltransferase complex > Piccolo module > acetyltransferase component HAM (1); Chromatin organisation > post-translational histone modification > histone acetylation > NuA4 histone acetyltransferase complex > Piccolo module > methylation reader component ING1 (2)

Chromatin organisation > post-translational histone modification > histone acetylation > NuA4 histone acetyltransferase complex > Piccolo module > component EPL1 (1):
EL10Ac9g21865

Chromatin organisation > post-translational histone modification > histone acetylation > NuA4 histone acetyltransferase complex > Piccolo module > component EAF6 (2):
EL10Ac3g05008, EL10Ac5g10403

Chromatin organisation > post-translational histone modification > histone acetylation > NuA4 histone acetyltransferase complex > Piccolo module > acetyltransferase component HAM (1):
EL10Ac1g00041

Chromatin organisation > post-translational histone modification > histone acetylation > NuA4 histone acetyltransferase complex > Piccolo module > methylation reader component ING1 (2):
EL10Ac3g06813, EL10Ac2g04795
